One subsystem of EMBL GEMs Desulfobacula toluolica Tol2, a genome-scale metabolic model of Desulfobacula toluolica Tol2: 5 reactions and 7 genes.
The model file names no subsystems; reactions are grouped by the subsystem or pathway that their identifiers have in BiGG, VMH, KEGG or MetaCyc, so a group may be only a fragment of its pathway.

1. Glycerol-3-phosphate dehydrogenase (FAD), EC 1.1.99.5
   FAD + Glycerol 3-phosphate -> Dihydroxyacetone phosphate + FADH2  (cytosol)
   Genes: WP_014955821.1

2. 2-ketoglutarate ferredoxin oxidoreductase
   2-Oxoglutarate + CoA + Ferredoxin (oxidized form 4:2) -> CO2 + H+ + Succinyl-CoA + Ferredoxin (reduced form 4:2)  (cytosol)
   Genes: WP_014958485.1 and WP_014958486.1 and WP_014958487.1 and WP_014958488.1

3. 3-oxoacid CoA-transferase (Succinyl-CoA: 4-hydroxybutanoate)
   Gamma-hydroxybutyrate + Succinyl-CoA <-> Succinate + 4-Hydroxybutanoyl-CoA  (cytosol)

4. Pyruvate,phosphate dikinase., EC 2.7.9.1
   ATP + Phosphate + Pyruvate -> AMP + H+ + Phosphoenolpyruvate + Diphosphate  (cytosol)
   Genes: WP_014958200.1

5. Vinylacetyl-CoA Delta-isomerase, EC 5.3.3.3
   Vinylacetyl-CoA <-> Crotonoyl-CoA  (cytosol)
   Genes: WP_014958217.1

Genes: WP_014955821.1, WP_014958485.1, WP_014958486.1, WP_014958487.1, WP_014958488.1, WP_014958200.1, WP_014958217.1

Subsystem: Central Metabolism